L-valine biosynthesis in Chitinophaga caeni

Class: Amino-acid biosynthesis. Proteins placed by automatic annotation (unreviewed entries).

Sub-pathway: L-valine from pyruvate
Step 1 of 4: acetolactate synthase (EC 2.2.1.6). Genes: ilvN (COR50_10960, A0A291QUT0), ilvB (COR50_10955, A0A291R0V2)
  2 pyruvate + H(+) = (2S)-2-acetolactate + CO2 [RHEA:25249]
Step 3 of 4: dihydroxy-acid dehydratase (EC 4.2.1.9). Genes: ilvD (COR50_10950, A0A291QUP6)
  (2R,3R)-2,3-dihydroxy-3-methylpentanoate = (S)-3-methyl-2-oxopentanoate + H2O [RHEA:27694]
  (2R)-2,3-dihydroxy-3-methylbutanoate = 3-methyl-2-oxobutanoate + H2O [RHEA:24809]
Step 4 of 4: branched-chain-amino-acid transaminase (EC 2.6.1.42). Genes: ilvE (COR50_10945, A0A291QUK8), COR50_09660 (A0A291R120)
  L-isoleucine + 2-oxoglutarate = (S)-3-methyl-2-oxopentanoate + L-glutamate [RHEA:24801]
  L-leucine + 2-oxoglutarate = 4-methyl-2-oxopentanoate + L-glutamate [RHEA:18321]
  L-valine + 2-oxoglutarate = 3-methyl-2-oxobutanoate + L-glutamate [RHEA:24813]

Not placed at a step:
Other members. Genes: ilvC (COR50_10965, A0A291QUU7)
